Tyrosine metabolism in Parasporobacterium paucivorans DSM 15970
Subsystem of AGORA2 Parasporobacterium paucivorans DSM 15970, a genome-scale metabolic model of Parasporobacterium paucivorans DSM 15970, version 2.01. It holds 3 reactions and 6 genes.
Reactions are grouped by the subsystem they have in other AGORA2 strains.

reaction | equation | compartment | EC | gene rule | PMID
PPND: prephenate dehydrogenase | NAD+ + Prephenate → 3-(4-hydroxyphenyl)pyruvate + CO2 + NADH | cytoplasm | 1.3.1.12 | BUA79_RS02110 | -
TYRTA: Tyrosine Transaminase | 2-Oxoglutarate + L-tyrosine ⇌ 3-(4-hydroxyphenyl)pyruvate + L-glutamate | cytoplasm | 2.6.1.1, 2.6.1.5, 2.6.1.57, 2.6.1.9 | BUA79_RS02975 or BUA79_RS11705 or BUA79_RS06260 or BUA79_RS05345 or BUA79_RS06260 or BUA79_RS11705 or (unknown gene and BUA79_RS11710) | -
PPND2: PrephenateNADP+ oxidoreductase(decarboxylating) | NADP+ + Prephenate → 3-(4-hydroxyphenyl)pyruvate + CO2 + NADPH | cytoplasm | 1.3.1.13 | BUA79_RS02110 | -